A KEGG organism pathway
Organism: Bacillus paranthracis (Prokaryotes > Bacteria > Bacilli > Bacillus)
The steps and any description are KEGG's general ones. This genome's genes are matched to them by orthology.
Only part of this genome's gene assignments is listed here.

[Interactions and regulation (reference wiring, genes placed by orthology)]
bla inhibits beta-Lactam antibiotics.
beta-Lactam antibiotics indirectly activates NLJ82_01145 [oppA].
bla2 inhibits beta-Lactam antibiotics.

[Genes]
NLJ82_01145: peptide ABC transporter substrate-binding protein [K15580]
bla (NLJ82_12025): beta-lactamase class A [K17836; EC 3.5.2.6]
bla2 (NLJ82_16265): metallo-beta-lactamase class B [K17837; EC 3.5.2.6]

Name of this pathway: beta-Lactam resistance - Bacillus paranthracis
KEGG pathway bpan01501
Class: Human Diseases > Drug resistance: antimicrobial

The beta-lactam antibiotics are the most widely used group of antibiotics, which exert their effect by interfering with the structural crosslinking of peptidoglycans in bacterial cell walls. Over the past decades, a rapid increase in the number of beta-lactam-resistant clinical isolates is observed. Bacterial resistance to beta-lactam antibiotics can be achieved by any of the following strategies: producing inactivating enzymes called beta-lactamases, altering the beta-lactam targets of penicillin-binding proteins (PBPs), reducing transport of beta-lactams into the periplasmic space via changes in porins, and using the mechanisms for exclusion of beta-lactams by way of efflux pumps. Resistance may result from intrinsic properties of organisms, through gene mutations, and through plasmid- and transposon-specified genes.
